Organism: Arabidopsis lyrata
Source: PlantRegMap
Method: promoter motif matches that lie in conserved elements or pass the FunTFBS conservation filter

Targets with a functional binding site (FunTFBS) (7):
312503, 471427, 473787, 476452, 916402, 923032, 949734

Targets with a motif in a conserved element (57):
488158, 923368, 937985, 940544, 948156, 479490, 480706, 935642, 921345, 318925, 356893, 488004, 319392, 949048, 919623, 476946, 943115, 331733, 492896, 930157, 939525, 937986, 494223, 493844, 471639,
918173, 944131, 911524, 478956, 492399, 481510, 323006, 313702, 932031, 337960, 933740, 945589, 497275, 326991, 479836, 927290, 934564, 482164, 921262, 902613, 944795, 951841, 351112, 353011, 892987,
478832, 330887, 899275, 942359, 918493, 941911, 949448

Regulon: 917525 targets
